MapMan bin: Protein modification > phosphorylation > CAMK protein kinase superfamily > SNF1-related SnRK1 kinase complex > regulatory subunit gamma
Species: Avicennia marina
Database: MapMan bin assignment (PLAZA 5.0)
Identifier: 18.4.5.1.3
Parent bin: Protein modification > phosphorylation > CAMK protein kinase superfamily > SNF1-related SnRK1 kinase complex

Genes assigned to this bin (3):
- MSTRG.11280
- MSTRG.13404
- MSTRG.2356
